Hydrolases: acting on carbon-sulfur bonds (EC 3.13) in the metabolic network rhea_PYRFU of Pyrococcus furiosus (strain ATCC 43587 / DSM 3638 / JCM 8422 / Vc1)

- adenosylhomocysteinase: S-adenosyl-L-homocysteine + H2O <=> adenosine + L-homocysteine [generic compartment 1]. Genes: PF_RS01750. EC 3.13.2.1
